A KEGG organism pathway
Organism: Ectopseudomonas toyotomiensis (Prokaryotes > Bacteria > other Gammaproteobacteria > Ectopseudomonas)
Derived from the reference map by orthology, which does not show that the pathway is active here.

[Reaction sequence 1]
(1) GTP => 2,5-Diamino-6-(5-phospho-D-ribosylamino)pyrimidin-4(3H)-one. GTP + 4 H2O <=> Formate + 2,5-Diamino-6-(5-phospho-D-ribosylamino)pyrimidin-4(3H)-one + 2 Orthophosphate (R00425, EC 3.5.4.25). Catalysed by GTP cyclohydrolase II: ribA (JWV26_06525); 3,4-dihydroxy 2-butanone 4-phosphate synthase / GTP cyclohydrolase II: JWV26_06560.
(2) 2,5-Diamino-6-(5-phospho-D-ribosylamino)pyrimidin-4(3H)-one => 5-Amino-6-(5'-phosphoribosylamino)uracil. 2,5-Diamino-6-(5-phospho-D-ribosylamino)pyrimidin-4(3H)-one + H2O <=> 5-Amino-6-(5'-phosphoribosylamino)uracil + Ammonia (R03459, EC 3.5.4.26). Catalysed by diaminohydroxyphosphoribosylaminopyrimidine deaminase / 5-amino-6-(5-phosphoribosylamino)uracil reductase: ribD (JWV26_06570).
(3) 5-Amino-6-(5'-phosphoribosylamino)uracil => 5-Amino-6-(5'-phospho-D-ribitylamino)uracil. 5-Amino-6-(5'-phospho-D-ribitylamino)uracil + NADP+ <=> 5-Amino-6-(5'-phosphoribosylamino)uracil + NADPH + H+ (R03458, EC 1.1.1.193). Catalysed by diaminohydroxyphosphoribosylaminopyrimidine deaminase / 5-amino-6-(5-phosphoribosylamino)uracil reductase: ribD.
(4) 5-Amino-6-(5'-phospho-D-ribitylamino)uracil => 5-Amino-6-(1-D-ribitylamino)uracil. 5-Amino-6-(5'-phospho-D-ribitylamino)uracil + H2O <=> 5-Amino-6-(1-D-ribitylamino)uracil + Orthophosphate (R07280, EC 3.1.3.104). Catalysed by FMN hydrolase / 5-amino-6-(5-phospho-D-ribitylamino)uracil phosphatase: JWV26_11995.
(5) New starting compound: D-Ribulose 5-phosphate => L-3,4-Dihydroxybutan-2-one 4-phosphate. D-Ribulose 5-phosphate <=> L-3,4-Dihydroxybutan-2-one 4-phosphate + Formate (R07281, EC 4.1.99.12). Catalysed by 3,4-dihydroxy 2-butanone 4-phosphate synthase / GTP cyclohydrolase II: JWV26_06560.
(6) 5-Amino-6-(1-D-ribitylamino)uracil + L-3,4-Dihydroxybutan-2-one 4-phosphate => 6,7-Dimethyl-8-(D-ribityl)lumazine. 5-Amino-6-(1-D-ribitylamino)uracil + L-3,4-Dihydroxybutan-2-one 4-phosphate <=> 6,7-Dimethyl-8-(D-ribityl)lumazine + 2 H2O + Orthophosphate (R04457, EC 2.5.1.78). Catalysed by 6,7-dimethyl-8-ribityllumazine synthase: ribE (JWV26_06555).
(7) 6,7-Dimethyl-8-(D-ribityl)lumazine => Riboflavin. 2 6,7-Dimethyl-8-(D-ribityl)lumazine <=> Riboflavin + 5-Amino-6-(1-D-ribitylamino)uracil (R00066, EC 2.5.1.9). Catalysed by riboflavin synthase: JWV26_06565.
(8) Riboflavin => FMN. ATP + Riboflavin <=> ADP + FMN (R00549, EC 2.7.1.26). Catalysed by riboflavin kinase / FMN adenylyltransferase: ribF (JWV26_15760).
(9) FMN => FAD. ATP + FMN <=> Diphosphate + FAD (R00161, EC 2.7.7.2). Catalysed by riboflavin kinase / FMN adenylyltransferase: ribF.

[Further reactions]
* FMN => Riboflavin. FMN + H2O <=> Riboflavin + Orthophosphate (R00548, EC 3.1.3.102). Catalysed by FMN hydrolase / 5-amino-6-(5-phospho-D-ribitylamino)uracil phosphatase: JWV26_11995.
* Reduced FMN => Dimethylbenzimidazole. Reduced FMN + Oxygen <=> Dimethylbenzimidazole + D-Erythrose 4-phosphate + H2O (R09083, EC 1.13.11.79). Catalysed by 5,6-dimethylbenzimidazole synthase: bluB (JWV26_19595).
* Dimethylallyl phosphate + Reduced FMN => Prenylated FMNH2. Dimethylallyl phosphate + Reduced FMN <=> Prenylated FMNH2 + Orthophosphate (R11225, EC 2.5.1.129). Catalysed by flavin prenyltransferase: ubiX (JWV26_06175).
* FMN => Reduced FMN. Reduced FMN + NADP+ <=> FMN + NADPH + H+ (R05706, EC 1.5.1.38). Catalysed by FMN reductase: ssuE (JWV26_08585).
* Dimethylallyl diphosphate => Dimethylallyl phosphate. Dimethylallyl diphosphate + H2O <=> Dimethylallyl phosphate + Orthophosphate (R12896, EC 3.6.1.-). Catalysed by ADP-ribose diphosphatase: JWV26_13865.

This pathway is Riboflavin metabolism - Ectopseudomonas toyotomiensis.
KEGG pathway pty00740
Class: Metabolism > Metabolism of cofactors and vitamins

[Modules complete in this genome]
* Riboflavin biosynthesis, plants and bacteria, GTP => riboflavin/FMN/FAD (M00125)
